MapMan bin: RNA biosynthesis > DNA-dependent RNA polymerase (Pol) complexes > Pol I-V shared regulatory components > subunit 4
Species: Davidia involucrata
Database: MapMan bin assignment (PLAZA 5.0)
Identifier: 15.1.6.2
Parent bin: RNA biosynthesis > DNA-dependent RNA polymerase (Pol) complexes > Pol I-V shared regulatory components

Genes assigned to this bin (2):
- Dinv07137
- Dinv42686
